Pathway: Folate biosynthesis - Trachypithecus francoisi (Francois's langur)
KEGG pathway tfn00790
Organism: Trachypithecus francoisi (Francois's langur) (Eukaryotes > Animals > Mammals > Primates)
Genes are placed on KEGG's reference pathway by orthology. The organism may not use every step.
Class: Metabolism > Metabolism of cofactors and vitamins

## Tetrahydrobiopterin biosynthesis, GTP => BH4 (module M00842, complete in this genome)
1) GTP => Formamidopyrimidine nucleoside triphosphate. GTP + H2O <=> Formamidopyrimidine nucleoside triphosphate (R00428, EC 3.5.4.16). Catalysed by GTP cyclohydrolase IA: GCH1 (117069617).
2) Formamidopyrimidine nucleoside triphosphate => 2,5-Diaminopyrimidine nucleoside triphosphate. Formamidopyrimidine nucleoside triphosphate + H2O <=> 2,5-Diaminopyrimidine nucleoside triphosphate + Formate (R05046, EC 3.5.4.16). Catalysed by GTP cyclohydrolase IA: GCH1.
3) 2,5-Diaminopyrimidine nucleoside triphosphate <=> 2,5-Diamino-6-(5'-triphosphoryl-3',4'-trihydroxy-2'-oxopentyl)-amino-4-oxopyrimidine (R05048, EC 3.5.4.16). Catalysed by GTP cyclohydrolase IA: GCH1.
4) 2,5-Diamino-6-(5'-triphosphoryl-3',4'-trihydroxy-2'-oxopentyl)-amino-4-oxopyrimidine => 7,8-Dihydroneopterin 3'-triphosphate. 7,8-Dihydroneopterin 3'-triphosphate + H2O <=> 2,5-Diamino-6-(5'-triphosphoryl-3',4'-trihydroxy-2'-oxopentyl)-amino-4-oxopyrimidine (R04639, EC 3.5.4.16). Catalysed by GTP cyclohydrolase IA: GCH1.
5) 7,8-Dihydroneopterin 3'-triphosphate => 6-Pyruvoyltetrahydropterin. 7,8-Dihydroneopterin 3'-triphosphate <=> 6-Pyruvoyltetrahydropterin + Triphosphate (R04286, EC 4.2.3.12). Catalysed by 6-pyruvoyltetrahydropterin/6-carboxytetrahydropterin synthase: PTS (117074154).
6) 6-Pyruvoyltetrahydropterin => Tetrahydrobiopterin. Tetrahydrobiopterin + 2 NADP+ <=> 6-Pyruvoyltetrahydropterin + 2 NADPH + 2 H+ (R08208, EC 1.1.1.153). Catalysed by sepiapterin reductase: SPR (117062012).

## Molybdenum cofactor biosynthesis, GTP => molybdenum cofactor (module M00880, complete in this genome)
1) GTP => (8S)-3',8-Cyclo-7,8-dihydroguanosine 5'-triphosphate. GTP + S-Adenosyl-L-methionine + Reduced acceptor <=> (8S)-3',8-Cyclo-7,8-dihydroguanosine 5'-triphosphate + 5'-Deoxyadenosine + L-Methionine + Acceptor (R09394, EC 4.1.99.22). Catalysed by GTP 3',8-cyclase / cyclic pyranopterin monophosphate synthase: MOCS1 (117087172).
2) (8S)-3',8-Cyclo-7,8-dihydroguanosine 5'-triphosphate => Precursor Z. (8S)-3',8-Cyclo-7,8-dihydroguanosine 5'-triphosphate + H2O <=> Precursor Z + Diphosphate (R11372, EC 4.6.1.17). Catalysed by GTP 3',8-cyclase / cyclic pyranopterin monophosphate synthase: MOCS1.
3) Precursor Z => Molybdopterin. Precursor Z + 2 Thiocarboxy-[sulfur-carrier protein] <=> Molybdopterin + 2 Sulfur-carrier protein (R09395, EC 2.8.1.12). Catalysed by molybdopterin synthase catalytic subunit: MOCS2 (117065106).
4) Molybdopterin => Adenylated molybdopterin. ATP + Molybdopterin <=> Diphosphate + Adenylated molybdopterin (R09726, EC 2.7.7.75). Catalysed by gephyrin: GPHN (117069448).
5) Adenylated molybdopterin => Molybdoenzyme molybdenum cofactor. Adenylated molybdopterin + Molybdate <=> Molybdoenzyme molybdenum cofactor + AMP + H2O (R09735, EC 2.10.1.1). Catalysed by gephyrin: GPHN.

## Tetrahydrofolate biosynthesis, GTP => THF (module M00126, partly present)
1) GTP => Formamidopyrimidine nucleoside triphosphate. Reaction R00428 (GCH1), as in step 1 of module M00842.
2) Formamidopyrimidine nucleoside triphosphate => 2,5-Diaminopyrimidine nucleoside triphosphate. Reaction R05046 (GCH1), as in step 2 of module M00842.
3) 2,5-Diaminopyrimidine nucleoside triphosphate => 2,5-Diamino-6-(5'-triphosphoryl-3',4'-trihydroxy-2'-oxopentyl)-amino-4-oxopyrimidine. Reaction R05048 (GCH1), as in step 3 of module M00842.
4) 2,5-Diamino-6-(5'-triphosphoryl-3',4'-trihydroxy-2'-oxopentyl)-amino-4-oxopyrimidine => 7,8-Dihydroneopterin 3'-triphosphate. Reaction R04639 (GCH1), as in step 4 of module M00842.
5) 7,8-Dihydroneopterin 3'-triphosphate => Dihydroneopterin phosphate. Reaction R04638. No gene is listed for this step.
6) Dihydroneopterin phosphate => 7,8-Dihydroneopterin. Reaction R04621. No gene is listed for this step.
  Alternative to steps 5-6: 7,8-Dihydroneopterin 3'-triphosphate => 7,8-Dihydroneopterin. 7,8-Dihydroneopterin 3'-triphosphate + 3 H2O <=> 7,8-Dihydroneopterin + 3 Orthophosphate (R04620, EC 3.1.3.1). Catalysed by alkaline phosphatase: 117088129, ALPL (117093169), 117094370, 117094372.
7) 7,8-Dihydroneopterin => 6-(Hydroxymethyl)-7,8-dihydropterin. Reaction R03504. No gene is listed for this step.
8) 6-(Hydroxymethyl)-7,8-dihydropterin => 6-Hydroxymethyl-7,8-dihydropterin diphosphate. Reaction R03503. No gene is listed for this step.
9) From the product of step 7: 6-(Hydroxymethyl)-7,8-dihydropterin => Dihydropteroate. Reaction R03066. No gene is listed for this step.
10) From the product of step 8: 6-Hydroxymethyl-7,8-dihydropterin diphosphate => Dihydropteroate. Reaction R03067. No gene is listed for this step.
11) Dihydropteroate => Dihydrofolate. ATP + Dihydropteroate + L-Glutamate <=> ADP + Orthophosphate + Dihydrofolate (R02237, EC 6.3.2.17). Catalysed by folylpolyglutamate synthase: FPGS (117071839).
12) Dihydrofolate <=> Tetrahydrofolate. Tetrahydrofolate + NAD+ <=> Dihydrofolate + NADH + H+ (R00936, EC 1.5.1.3). Catalysed by dihydrofolate reductase: 117062668, DHFR (117064969), 117064972, DHFR2 (117083632), 117088647. Alternatively: Tetrahydrofolate + NADP+ <=> Dihydrofolate + NADPH + H+ (R00939, EC 1.5.1.3). Catalysed by dihydrofolate reductase: 117062668, DHFR, 117064972, DHFR2, 117088647.

## Further reactions
  7,8-Dihydroneopterin 3'-triphosphate => 6-Carboxy-5,6,7,8-tetrahydropterin. 7,8-Dihydroneopterin 3'-triphosphate + H2O <=> 6-Carboxy-5,6,7,8-tetrahydropterin + Acetaldehyde + Triphosphate (R09959, EC 4.1.2.50). Catalysed by 6-pyruvoyltetrahydropterin/6-carboxytetrahydropterin synthase: PTS.
  Dihydrofolate <=> Folate. Dihydrofolate + NAD+ <=> Folate + NADH + H+ (R02235, EC 1.5.1.3). Catalysed by dihydrofolate reductase: 117062668, DHFR, 117064972, DHFR2, 117088647.
  Folate => Tetrahydrofolate. Tetrahydrofolate + 2 NAD+ <=> Folate + 2 NADH + 2 H+ (R00937, EC 1.5.1.3). Catalysed by dihydrofolate reductase: 117062668, DHFR, 117064972, DHFR2, 117088647.
  Tetrahydrofolate <=> THF-L-glutamate. ATP + Tetrahydrofolate + L-Glutamate <=> ADP + Orthophosphate + THF-L-glutamate (R00942, EC 6.3.2.17). Catalysed by folylpolyglutamate synthase: FPGS.
  Folate => Tetrahydrofolate. Tetrahydrofolate + 2 NADP+ <=> Folate + 2 NADPH + 2 H+ (R00940, EC 1.5.1.3). Catalysed by dihydrofolate reductase: 117062668, DHFR, 117064972, DHFR2, 117088647.
  Dihydrofolate <=> Folate. Dihydrofolate + NADP+ <=> Folate + NADPH + H+ (R02236, EC 1.5.1.3). Catalysed by dihydrofolate reductase: 117062668, DHFR, 117064972, DHFR2, 117088647.
  6-Pyruvoyltetrahydropterin => 6-Lactoyl-5,6,7,8-tetrahydropterin. 6-Lactoyl-5,6,7,8-tetrahydropterin + NADP+ <=> 6-Pyruvoyltetrahydropterin + NADPH + H+ (R04285, EC 1.1.1.184, 1.1.1.21). Catalysed by aldehyde reductase: AKR1B1 (117072330), AKR1B10 (117072648); carbonyl reductase 1: 117095746.
  6-Lactoyl-5,6,7,8-tetrahydropterin => Tetrahydrobiopterin. Tetrahydrobiopterin + NADP+ <=> 6-Lactoyl-5,6,7,8-tetrahydropterin + NADPH + H+ (R01813, EC 1.1.1.153). Catalysed by sepiapterin reductase: SPR.
  Tetrahydrobiopterin => 4a-Hydroxytetrahydrobiopterin. L-Phenylalanine + Tetrahydrobiopterin + Oxygen <=> L-Tyrosine + 4a-Hydroxytetrahydrobiopterin (R07211, EC 1.14.16.1). Catalysed by phenylalanine-4-hydroxylase: PAH (117089527).
  4a-Hydroxytetrahydrobiopterin => Dihydrobiopterin. 4a-Hydroxytetrahydrobiopterin <=> Dihydrobiopterin + H2O (R04734, EC 4.2.1.96). Catalysed by 4a-hydroxytetrahydrobiopterin dehydratase: PCBD1 (117082710).
  Dihydrobiopterin <=> Tetrahydrobiopterin. Dihydrobiopterin + NADH + H+ <=> Tetrahydrobiopterin + NAD+ (R01793, EC 1.5.1.34). Catalysed by dihydropteridine reductase: QDPR (117085190).
  Tetrahydrobiopterin => 4a-Hydroxytetrahydrobiopterin. L-Tyrosine + Tetrahydrobiopterin + Oxygen <=> 3,4-Dihydroxy-L-phenylalanine + 4a-Hydroxytetrahydrobiopterin (R07212, EC 1.14.16.2). Catalysed by tyrosine 3-monooxygenase: TH (117081144).
  Tetrahydrobiopterin => 4a-Hydroxytetrahydrobiopterin. L-Tryptophan + Tetrahydrobiopterin + Oxygen <=> 5-Hydroxy-L-tryptophan + 4a-Hydroxytetrahydrobiopterin (R07213, EC 1.14.16.4). Catalysed by tryptophan 5-monooxygenase: TPH1 (117081781), TPH2 (117089733).
  Dihydrobiopterin <=> Tetrahydrobiopterin. Dihydrobiopterin + NADPH + H+ <=> Tetrahydrobiopterin + NADP+ (R01794, EC 1.5.1.34). Catalysed by dihydropteridine reductase: QDPR.
  7,8-Dihydrobiopterin => Tetrahydrobiopterin. Tetrahydrobiopterin + NADP+ <=> 7,8-Dihydrobiopterin + NADPH + H+ (R11765, EC 1.5.1.3). Catalysed by dihydrofolate reductase: 117062668, DHFR, 117064972, DHFR2, 117088647.
  Sepiapterin => 7,8-Dihydrobiopterin. 7,8-Dihydrobiopterin + NADP+ <=> Sepiapterin + NADPH + H+ (R02975, EC 1.1.1.153, 1.1.1.184). Catalysed by sepiapterin reductase: SPR; carbonyl reductase 1: 117095746.
  6-Pyruvoyltetrahydropterin => 6-(1'-Hydroxy-2'-oxopropyl)-tetrahydropterin. 6-(1'-Hydroxy-2'-oxopropyl)-tetrahydropterin + NADP+ <=> 6-Pyruvoyltetrahydropterin + NADPH + H+ (R11763, EC 1.1.1.153, 1.1.1.213). Catalysed by sepiapterin reductase: SPR; aldo-keto reductase family 1 member C3: 117082052, 117082118, 117083437.
  6-(1'-Hydroxy-2'-oxopropyl)-tetrahydropterin => Tetrahydrobiopterin. Tetrahydrobiopterin + NADP+ <=> 6-(1'-Hydroxy-2'-oxopropyl)-tetrahydropterin + NADPH + H+ (R11764, EC 1.1.1.21). Catalysed by aldehyde reductase: AKR1B1, AKR1B10.
  Molybdoenzyme molybdenum cofactor => Thio-molybdenum cofactor. Molybdoenzyme molybdenum cofactor + L-Cysteine + Reduced acceptor + H+ <=> Thio-molybdenum cofactor + L-Alanine + H2O + Acceptor (R11583, EC 2.8.1.9). Catalysed by molybdenum cofactor sulfurtransferase: MOCOS (117063971).
  THF-polyglutamate <=> THF-polyglutamate. ATP + THF-polyglutamate(n) + L-Glutamate <=> ADP + Orthophosphate + THF-polyglutamate(n+1) (R04241, EC 6.3.2.17). Catalysed by folylpolyglutamate synthase: FPGS.
  THF-polyglutamate => Tetrahydrofolate. THF-polyglutamate + (n-1) H2O <=> Tetrahydrofolate + (n-1) L-Glutamate (R04242, EC 3.4.19.9). Catalysed by gamma-glutamyl hydrolase: GGH (117079021).

## Modules complete in this genome
  Tetrahydrobiopterin biosynthesis, GTP => BH4 (M00842)
  Molybdenum cofactor biosynthesis, GTP => molybdenum cofactor (M00880)
